One subsystem of EMBL GEMs Eubacterium aggregans SR12, a genome-scale metabolic model of Eubacterium aggregans SR12: 7 reactions and 9 genes.
The model file names no subsystems; reactions are grouped by the subsystem or pathway that their identifiers have in BiGG, VMH, KEGG or MetaCyc, so a group may be only a fragment of its pathway.

1. Glycerate kinase, EC 2.7.1.31
   ATP + (R)-Glycerate => D-Glycerate 2-phosphate + ADP + H+  (cytosol)
   Genes: WP_090307491.1

2. Phosphoglycerate dehydrogenase, EC 1.1.1.95
   3-Phospho-D-glycerate + NAD+ => 3-Phosphohydroxypyruvate + H+ + NADH  (cytosol)
   Genes: WP_090304607.1 or WP_090307153.1 or WP_090308513.1

3. Phosphoserine transaminase, EC 2.6.1.52
   3-Phosphohydroxypyruvate + L-Glutamate => 2-Oxoglutarate + O-Phospho-L-serine  (cytosol)
   Genes: WP_090244990.1

4. Phosphoserine phosphatase (L-serine), EC 3.1.3.3
   H2O + O-Phospho-L-serine => Phosphate + L-Serine  (cytosol)
   Genes: WP_090244381.1

5. Glycine hydroxymethyltransferase, reversible, EC 2.1.2.1
   L-Serine + 5,6,7,8-Tetrahydrofolate <=> Glycine + H2O + 5,10-Methylenetetrahydrofolate  (cytosol)
   Genes: WP_090303975.1

6. L-serine deaminase, EC 4.3.1.19
   L-Serine => Ammonium + Pyruvate  (cytosol)
   Genes: WP_090308056.1

7. L-threonine dehydrogenase, EC 1.1.1.103
   NAD+ + L-Threonine => L-2-Amino-3-oxobutanoate + H+ + NADH  (cytosol)
   Genes: WP_090304040.1

Genes: WP_090303975.1, WP_090307491.1, WP_090304607.1, WP_090307153.1, WP_090308513.1, WP_090244990.1, WP_090244381.1, WP_090308056.1, WP_090304040.1

Subsystem: Glycine and Serine Metabolism